# Folate transport and metabolism - Yersinia enterocolitica FORC_002
KEGG pathway yef04981
Organism: Yersinia enterocolitica FORC_002 (Prokaryotes > Bacteria > Enterobacteria > Yersinia)
Derived from the reference map by orthology, which does not show that the pathway is active here.
Class: Organismal Systems > Digestive system

Genes
- FORC2_0736: 5-formyltetrahydrofolate cyclo-ligase [K01934; EC 6.3.3.2]
- FORC2_3470: dihydrofolate reductase [K00287; EC 1.5.1.3]
- FORC2_1061: serine hydroxymethyltransferase [K00600; EC 2.1.2.1]
- FORC2_0835: thymidylate synthase [K00560; EC 2.1.1.45]
- FORC2_0316: B12-dependent methionine synthase [K00548; EC 2.1.1.13]
